1,6-anhydro-N-acetylmuramate degradation in Solemya velum gill symbiont

Class: Amino-sugar metabolism. Proteins placed by automatic annotation (unreviewed entries).

Member: anhydro-N-acetylmuramic acid kinase (EC 2.7.1.170). Genes: anmK (JV46_24090, A0A0B0H8F8)
  1,6-anhydro-N-acetyl-beta-muramate + ATP + H2O = N-acetyl-D-muramate 6-phosphate + ADP + H(+) [RHEA:24952]
